Ubiquinone biosynthesis in Allorhizobium ampelinum S4

Class: Cofactor biosynthesis. Proteins placed by automatic annotation (unreviewed entries).

Member: 4-hydroxybenzoate polyprenyltransferase (EC 2.5.1.39). Genes: ubiA (Avi_0965, B9JSI5)
  all-trans-octaprenyl diphosphate + 4-hydroxybenzoate = 4-hydroxy-3-(all-trans-octaprenyl)benzoate + diphosphate [RHEA:27782]
Member: 3-demethylubiquinol 3-O-methyltransferase (EC 2.1.1.64); 2-polyprenyl-6-hydroxyphenol methylase (EC 2.1.1.222). Genes: ubiG (Avi_3965, B9JTF4)
  a 3-demethylubiquinol + S-adenosyl-L-methionine = a ubiquinol + S-adenosyl-L-homocysteine + H(+) [RHEA:44380]
  a 3-(all-trans-polyprenyl)benzene-1,2-diol + S-adenosyl-L-methionine = a 2-methoxy-6-(all-trans-polyprenyl)phenol + S-adenosyl-L-homocysteine + H(+) [RHEA:31411]
Other members. Genes: Avi_4242 (B9JUE8), ubiH (Avi_2163, B9JWB8), ubiB (Avi_0387, B9JZF3)
